A KEGG organism pathway
Organism: Rapeseed phyllody phytoplasma (Prokaryotes > Bacteria > Mycoplasmatota > Phytoplasma)
Genes are placed on KEGG's reference pathway by orthology. The organism may not use every step.
Only part of this genome's gene assignments is listed here.

Genes:
- nfo (RP166_5720): deoxyribonuclease IV [K01151; EC 3.1.21.2]
- ligA (RP166_5520): DNA ligase (NAD+) [K01972; EC 6.5.1.2]
- ung (RP166_3460): uracil-DNA glycosylase [K03648; EC 3.2.2.27]
- mutM (RP166_7650): formamidopyrimidine-DNA glycosylase [K10563; EC 3.2.2.23, 4.2.99.18]

Name of this pathway: Base excision repair - Rapeseed phyllody phytoplasma
KEGG pathway rphy03410
Class: Genetic Information Processing > Replication and repair
